Sphingolipid metabolism in Ramphastos sulfuratus

Class: Lipid metabolism. Proteins placed by automatic annotation (unreviewed entries).

Member: sphingomyelin phosphodiesterase (EC 3.1.4.12). Genes: Smpd3 (RAMSUL_R03561, A0A852BW62)
  a sphingomyelin + H2O = phosphocholine + an N-acylsphing-4-enine + H(+) [RHEA:19253]
  an N-(acyl)-sphingosylphosphocholine + H2O = an N-acyl-sphingoid base + phosphocholine + H(+) [RHEA:45300]
  1-hexadecanoyl-sn-glycero-3-phosphocholine + H2O = 1-hexadecanoyl-sn-glycerol + phosphocholine + H(+) [RHEA:41119]
  1-O-octadecyl-sn-glycero-3-phosphocholine + H2O = 1-O-octadecyl-sn-glycerol + phosphocholine + H(+) [RHEA:39923]
  a sphingosylphosphocholine + H2O = a sphingoid base + phosphocholine + H(+) [RHEA:45296]
  N-(hexadecanoyl)-sphing-4-enine-1-phosphocholine + H2O = N-hexadecanoylsphing-4-enine + phosphocholine + H(+) [RHEA:45644]
  N-(tetracosanoyl)-sphing-4-enine-1-phosphocholine + H2O = N-tetracosanoyl-sphing-4-enine + phosphocholine + H(+) [RHEA:45324]
  N-(15Z-tetracosenoyl)sphing-4-enine-1-phosphocholine + H2O = N-(15Z-tetracosenoyl)-sphing-4-enine + phosphocholine + H(+) [RHEA:45320]
Member: ceramidase (EC 3.5.1.23). Genes: Acer1 (RAMSUL_R06118, A0A852CJ49), Acer2 (RAMSUL_R03925, A0A852CTV6)
  an N-acylsphing-4-enine + H2O = sphing-4-enine + a fatty acid [RHEA:20856]
  N-(9Z-octadecenoyl)-sphing-4-enine + H2O = sphing-4-enine + (9Z)-octadecenoate [RHEA:41299]
  an N-acylsphinganine + H2O = sphinganine + a fatty acid [RHEA:33551]
Member. Genes: Cers6 (RAMSUL_R01052, A0A852CGQ7), Cers3 (RAMSUL_R13337, A0A852CH18), Cers5 (RAMSUL_R07557, A0A852CLW8), Cers1 (RAMSUL_R03709, A0A852CMR4)
  sphinganine + octadecanoyl-CoA = N-(octadecanoyl)-sphinganine + CoA + H(+) [RHEA:36547]
Member. Genes: Ugcg (RAMSUL_R01338, A0A852BVS5)
  UDP-alpha-D-xylose + an N-acylsphing-4-enine = a beta-D-xylosyl-(1<->1')-N-acylsphing-4-enine + UDP + H(+) [RHEA:70243]
  N-(9Z-octadecenoyl)-sphing-4-enine + UDP-alpha-D-xylose = beta-D-xylosyl-(1<->1')-N-(9Z-octadecenoyl)-sphing-4-enine + UDP + H(+) [RHEA:70247]
Other members. Genes: Sptssa (RAMSUL_R11736, A0A852CB81), Sptssb_0 (RAMSUL_R06449, A0A852CH45), Sptssb_1 (RAMSUL_R03758, A0A852CI54)
